Fatty acid beta-oxidation in Streptomyces botrytidirepellens

Class: Lipid metabolism. Proteins placed by automatic annotation (unreviewed entries).

Member: 3-hydroxyacyl-CoA dehydrogenase (EC 1.1.1.35). Genes: EEJ42_43345 (A0A3M8SWT4), EEJ42_08800 (A0A3M8WQ34)
  a (3S)-3-hydroxyacyl-CoA + NAD(+) = a 3-oxoacyl-CoA + NADH + H(+) [RHEA:22432]
